Adenosylcobalamin biosynthesis in Paracoccus alcaliphilus

Class: Cofactor biosynthesis. Proteins placed by automatic annotation (unreviewed entries).

Sub-pathway: cob(II)yrinate a,c-diamide from precorrin-2 (aerobic route)
Step 9 of 10: hydrogenobyrinic acid a,c-diamide synthase (glutamine-hydrolyzing) (EC 6.3.5.9). Genes: cobB (SAMN04489859_101236, A0A1H8ICA6)
  hydrogenobyrinate + 2 L-glutamine + 2 ATP + 2 H2O = hydrogenobyrinate a,c-diamide + 2 L-glutamate + 2 ADP + 2 phosphate + 2 H(+) [RHEA:12544]

Sub-pathway: adenosylcobalamin from cob(II)yrinate a,c-diamide
Step 2 of 7: corrinoid adenosyltransferase (EC 2.5.1.17). Genes: SAMN04489859_101223 (A0A1H8IAY7), SAMN04489859_10817 (A0A1H8P5F4)
  2 cob(II)alamin + reduced [electron-transfer flavoprotein] + 2 ATP = 2 adenosylcob(III)alamin + 2 triphosphate + oxidized [electron-transfer flavoprotein] + 3 H(+) [RHEA:28671]
  2 cob(II)yrinate a,c diamide + reduced [electron-transfer flavoprotein] + 2 ATP = 2 adenosylcob(III)yrinate a,c-diamide + 2 triphosphate + oxidized [electron-transfer flavoprotein] + 3 H(+) [RHEA:11528]
Step 5 of 7: adenosylcobinamide-phosphate guanylyltransferase (EC 2.7.7.62); adenosylcobinamide kinase (EC 2.7.1.156). Genes: SAMN04489859_101315 (A0A1H8IKQ6)
  adenosylcob(III)inamide phosphate + GTP + H(+) = adenosylcob(III)inamide-GDP + diphosphate [RHEA:22712]
  adenosylcob(III)inamide + ATP = adenosylcob(III)inamide phosphate + ADP + H(+) [RHEA:15769]
  adenosylcob(III)inamide + GTP = adenosylcob(III)inamide phosphate + GDP + H(+) [RHEA:15765]
Step 7 of 7: adenosylcobinamide-GDP ribazoletransferase (EC 2.7.8.26). Genes: cobS (SAMN04489859_101313, A0A1H8III2)
  alpha-ribazole 5'-phosphate + adenosylcob(III)inamide-GDP = adenosylcob(III)alamin 5'-phosphate + GMP + H(+) [RHEA:23560]
  alpha-ribazole + adenosylcob(III)inamide-GDP = adenosylcob(III)alamin + GMP + H(+) [RHEA:16049]

Not placed at a step:
Member: threonine-phosphate decarboxylase (EC 4.1.1.81). Genes: SAMN04489859_103621 (A0A1H8M558)
  O-phospho-L-threonine + H(+) = (R)-1-aminopropan-2-yl phosphate + CO2 [RHEA:11492]
Other members. Genes: cobQ (SAMN04489859_1004110, A0A1H8FMS5), cobD (SAMN04489859_100666, A0A1H8G9X9), SAMN04489859_101230 (A0A1H8IA39), SAMN04489859_101235 (A0A1H8IBL2), SAMN04489859_101229 (A0A1H8IBL8), SAMN04489859_101232 (A0A1H8IBS1), SAMN04489859_101231 (A0A1H8IC08), SAMN04489859_101233 (A0A1H8ID22)
